Organism: Erigeron canadensis
Source: MapMan bin assignment (PLAZA 5.0)

Genes assigned to this bin (2):
- ECA232G2145
- ECA247G3162

MapMan bin: Vesicle trafficking > ER export trafficking > Coat protein II (COPII) coatomer machinery > coat protein recruiting > guanyl-nucleotide exchange factor (Sec12)
Identifier: 22.1.1.2.2
Parent bin: Vesicle trafficking > ER export trafficking > Coat protein II (COPII) coatomer machinery > coat protein recruiting
